A KEGG organism pathway
Organism: Aspergillus niger (black aspergilli) (Eukaryotes > Fungi > Ascomycetes > Eurotiomycetes)
Projected from a reference pathway through KEGG orthologs, so not all of it need apply to this organism.
Only part of this genome's gene assignments is listed here.

[Genes]
An18g04840: uncharacterized protein [K03231]
An08g10060: uncharacterized protein [K07936]
An14g00510: uncharacterized protein [K12878]
An01g07460: uncharacterized protein [K12880]
An04g00360: uncharacterized protein [K14004]
An16g02120: uncharacterized protein [K14289]
An08g00070: uncharacterized protein [K14290]
An01g14070: uncharacterized protein [K14293]
An04g05630: uncharacterized protein [K14297]
An08g00520: uncharacterized protein [K14298]
An02g03230: uncharacterized protein [K14299]
An04g00020: uncharacterized protein [K14300]
An08g02930: uncharacterized protein [K14301]
An08g02340: uncharacterized protein [K14303]
An14g06530: uncharacterized protein [K14310]
An01g09850: uncharacterized protein [K14324]
An15g06440: uncharacterized protein [K15042]
An15g01240: uncharacterized protein [K18423]
An11g04990: uncharacterized protein [K20221]
An07g02820: uncharacterized protein [K20724]
An07g06740: uncharacterized protein [K25129]

This pathway is Nucleocytoplasmic transport - Aspergillus niger (black aspergilli).
KEGG pathway ang03013
Class: Genetic Information Processing > Translation
